A KEGG organism pathway
Organism: Aromatoleum petrolei (Prokaryotes > Bacteria > Betaproteobacteria > Aromatoleum)
Derived from the reference map by orthology, which does not show that the pathway is active here.

## Reaction sequence 1
1. Nitrate <=> Nitrite. Nitrite + Acceptor + H2O <=> Nitrate + Reduced acceptor (R00798, EC 1.7.99.-). Catalysed by nitrate reductase / nitrite oxidoreductase, alpha subunit: narG (ToN1_00830); nitrate reductase / nitrite oxidoreductase, beta subunit: narH (ToN1_00840); assimilatory nitrate reductase catalytic subunit: ToN1_33430; nitrate reductase gamma subunit: narI (ToN1_00860); nitrate reductase (cytochrome): napA (ToN1_27790); nitrate reductase (cytochrome), electron transfer subunit: napB (ToN1_27820).
  Alternative to step 1: Nitrate => Nitrite. 2 Ferrocytochrome + Nitrate <=> 2 Ferricytochrome + Nitrite + H2O (R03071, EC 1.9.6.1). Catalysed by nitrate reductase (cytochrome): napA.
2. Nitrite => Nitric oxide. Nitric oxide + H2O + Ferricytochrome c <=> Nitrite + Ferrocytochrome c + H+ (R00783, EC 1.7.2.1). Catalysed by nitrite reductase (NO-forming) / hydroxylamine reductase: nirS (ToN1_15170). Alternatively: Nitric oxide + H2O + Oxidized azurin <=> Nitrite + Reduced azurin + H+ (R00785, EC 1.7.2.1). Catalysed by nitrite reductase (NO-forming) / hydroxylamine reductase: nirS.
3. Nitric oxide => Nitrous oxide. 2 Nitric oxide + 2 Ferrocytochrome c + 2 H+ <=> Nitrous oxide + 2 Ferricytochrome c + H2O (R00294, EC 1.7.2.5). Catalysed by nitric oxide reductase subunit C: norC (ToN1_44250); nitric oxide reductase subunit B: norB (ToN1_44240).
4. Nitrous oxide => Nitrogen. Nitrogen + 2 Ferricytochrome c + H2O <=> Nitrous oxide + 2 Ferrocytochrome c + 2 H+ (R02804, EC 1.7.2.4). Catalysed by nitrous-oxide reductase: nosZ (ToN1_00920).

## Reaction sequence 2
1. Nitrate <=> Nitrite. Reaction R00798 (narG, narH, ToN1_33430, narI, napA, napB), as in step 1 of reaction sequence 1.
2. Nitrite => Ammonia. Ammonia + 3 NAD+ + 2 H2O <=> Nitrite + 3 NADH + 3 H+ (R00787, EC 1.7.1.4). Catalysed by nitrite reductase [NAD(P)H] small subunit: nirD3 (ToN1_33400); nitrite reductase [NAD(P)H] large subunit: nirB (ToN1_33390). Alternatively: Ammonia + 3 NADP+ + 2 H2O <=> Nitrite + 3 NADPH + 3 H+ (R00789, EC 1.7.1.4). Catalysed by nitrite reductase [NAD(P)H] small subunit: nirD3; nitrite reductase [NAD(P)H] large subunit: nirB.

## Further reactions
  Nitrate => Nitrite. Nitrate + Hydroquinone <=> Nitrite + Quinone + H2O (R09497, EC 1.7.5.1). Catalysed by nitrate reductase / nitrite oxidoreductase, alpha subunit: narG; nitrate reductase / nitrite oxidoreductase, beta subunit: narH; nitrate reductase gamma subunit: narI.
  Hydroxylamine => Ammonia. Ammonia + NAD+ + H2O <=> Hydroxylamine + NADH + H+ (R00143, EC 1.7.99.1). Catalysed by nitrite reductase (NO-forming) / hydroxylamine reductase: nirS.

## Other genes on the map
  narK_narT (ToN1_00810): Nitrate/proton symporter [K02575]
  narK_narU (ToN1_00820): Nitrate/nitrite transporter [K02575]
  ToN1_33410: MFS transporter [K02575]
  ToN1_33330: Uncharacterized protein [K15576]
  nasB (ToN1_33340): Nitrate ABC transporter, permease protein [K15577]
  nasD (ToN1_33350): Nitrate ABC transporter, ATP-binding protein [K15578; EC 7.3.2.4]

Name of this pathway: Nitrogen metabolism - Aromatoleum petrolei
KEGG pathway apet00910
Class: Metabolism > Energy metabolism

The biological process of the nitrogen cycle is a complex interplay among different microorganisms catalyzing different reactions, where nitrogen is found in various oxidation states ranging from +5 in nitrate to -3 in ammonia. The core nitrogen cycle involves four reduction pathways and two oxidation pathways. Nitrogen fixation is the process of reducing atmospheric molecular nitrogen to ammonia, a biologically useful reduced form incorporated into amino acids and other vital compounds. The ability of fixing atmospheric nitrogen by the nitrogenase enzyme complex is present in restricted prokaryotes (diazotrophs). The other reduction pathways are assimilatory nitrate reduction and dissimilatory nitrate reduction both for conversion to ammonia, and denitrification. Denitrification is a respiration in which nitrate or nitrite is reduced as a terminal electron acceptor under low oxygen or anoxic conditions, producing gaseous nitrogen compounds (N2, NO and N2O) to the atmosphere. The two oxidation pathways are nitrification and anaerobic ammonium oxidation (anammox). Nitrification is the oxidation of ammonia (NH3) with oxygen into nitrite followed by the oxidation of nitrite into nitrate. The first step is performed by ammonia-oxidizing microorganisms (e.g., Nitrosomonas and Nitrosococcus) and the second step by nitrite-oxidizing microorganisms (e.g., Nitrobacter). Anammox is a biochemical process of oxidizing ammonium (NH4+) into dinitrogen gas (N2) using nitrite as an electron acceptor. It occurs in the anammoxosome, a membrane bound compartment inside the cytoplasm, of anammox bacteria (e.g., Planctomycetes).

## Modules complete in this genome
  Denitrification, nitrate => nitrogen (M00529)
  Assimilatory nitrate reduction, nitrate => ammonia (M00531)
